Organism: Boechera stricta
Source: BstrictaCyc enzyme list, placed on PMN pathways by enzyme name (computationally predicted pathway/genome database)

Reactions in order:
1. chlorophyll a + H2O => H+ + chlorophyllide a + phytol (EC 3.1.1.14)
   enzyme: Chlorophyllase, encoded by Bostr.3148s0079, Bostr.7128s0567
2. chlorophyllide a + 2 H+ => pheophorbide a + Mg2+ (EC 4.99.1.10)
   enzyme: magnesium dechelatase, encoded by Bostr.7867s0079, Bostr.12302s0058
3. pheophorbide a + dioxygen + 2 reduced ferredoxin [iron-sulfur] cluster + 2 H+ => epoxypheophorbide a + H2O + 2 oxidized ferredoxin [iron-sulfur] cluster
   enzyme: pheophorbide a oxygenase, encoded by Bostr.7867s0379, Bostr.0556s0778, Bostr.8705s0014
4. epoxypheophorbide a + H2O => red chlorophyll catabolite (spontaneous)
5. red chlorophyll catabolite + 2 reduced ferredoxin [iron-sulfur] cluster + 2 H+ => primary fluorescent chlorophyll catabolite + 2 oxidized ferredoxin [iron-sulfur] cluster (EC 1.3.7.12)
   enzyme: red chlorophyll catabolite reductase, encoded by Bostr.7867s1569
6. pheophorbide a + H2O + H+ => pyropheophorbide a + methanol + CO2 (EC 3.1.1.82)
   enzyme: pheophorbidase, encoded by Bostr.25463s0333, Bostr.1040s0009
   follows step 2

Genes (10): Bostr.3148s0079, Bostr.7128s0567, Bostr.7867s0079, Bostr.12302s0058, Bostr.7867s0379, Bostr.0556s0778, Bostr.8705s0014, Bostr.7867s1569, Bostr.25463s0333, Bostr.1040s0009

The pathway described above is: chlorophyll a degradation I

Identifier: PWY-5098
Pathway class: Chlorophyll a Degradation
Evidence in the reference record: computational

Summary (from the reference record of this pathway):
General Information: Chlorophyll degradation, corresponding to the loss of green color, is an integral part of leaf senescence and fruit ripening [PMID 16113212, 15012204, 10767575, 12675736]. Chlorophyll degradation occurs in plastids and is divided into early steps which are common to all plants and lead to the production of a colourless, blue-fluorescing intermediate (primary fluorescent chlorophyll catabolite or pFCC) via the formation of a red chlorophyll catabolite (RCC). The final steps of chlorophyll catabolism are species-specific and involve a diversity of modifications of pFCC before the catabolites are finally stored in the vacuole in the form of NCCs [PMID 15012204, 16448336]. NCCs share a common tetrapyrrolic skeleton with an oxygenolytically opened porphyrin macrocycle, with peripheral, species-specific modification at several side chains within different NCCs. The final conversion of modified FCCs to NCCs is a non-enzymatic reaction catalyzed by the acidic vacuolar pH. Enzymatic steps: One of the first step of chlorophyll degradation is dephytylation, or removal of the phytol moiety of the compound. A substantial portion of this phytol remains esterified with fatty acids and with acetic acid, whilst the rest is photooxidatively converted into various isoprenoid compounds. This step is catalyzed by chlorophyllases which have been described in several plants species (for review see [PMID 16448336]) and acts primarily on chlorophyll a. The second enzyme of the pathway, Mg dechelatase, remains elusive. This enzyme catalyzes the release of Mg2+ from chlorophyllide a in exchange from two protons to form pheophorbide a. Since the purification of the protein has been unsuccessful and has led to the detection of a low-molecular-weight compound rather than a protein, the removal of Mg2+ from chlorophyllide a has been postulated to be performed by a 'Mg-dechelating substance', or MCS. It is uncertain whether MCS represents an active cofactor of Mg-dechelatase. The structure of either Mg-dechelatase or MCS remains to be determined [PMID 16448336]. The next two steps are decisive in the loss of green colour. The ring-opening of, and production of the first identifiable colourless product pFCC from pheophorbide a requires two proteins from gerontoplasts membranes and stroma. Opening of the ring through oxygenolysis of pheophorbide a is catalyzed by the membrane-localized, nonheme iron-containing monooxygenase, pheophorbide a oxygenase (PaO) which yields red bilin RCC. This compound is channeled to RCCR which further reduces it to form pFCC. Both enzymes use reduced ferredoxin as immediate electron donor[PMID 15012204].
